Histidine biosynthesis in Neoasaia chiangmaiensis NBRC 101099

Genome GCF_002005465.1 (Alphaproteobacteria); 9 of 11 orthologous groups present.

- PrsA, Phosphoribosylpyrophosphate synthetase (COG0462; EC 2.7.6.1): A0U93_RS09345 (WP_077807120.1, 310 aa)
  D-ribose 5-phosphate + ATP = 5-phospho-alpha-D-ribose 1-diphosphate + AMP + H(+)
- HisG, ATP phosphoribosyltransferase (COG0040; EC 2.4.2.17): A0U93_RS13175 (WP_174807204.1, 236 aa)
  1-(5-phospho-beta-D-ribosyl)-ATP + diphosphate = 5-phospho-alpha-D-ribose 1-diphosphate + ATP
- HisI2, Phosphoribosyl-ATP pyrophosphohydrolase (COG0140; EC 3.6.1.31): A0U93_RS01945 (WP_245825227.1, 124 aa)
  1-(5-phospho-beta-D-ribosyl)-ATP + H2O = 1-(5-phospho-beta-D-ribosyl)-5'-AMP + diphosphate + H(+)
- HisI1, Phosphoribosyl-AMP cyclohydrolase (COG0139; EC 3.5.4.19): A0U93_RS03685 (WP_077806149.1, 140 aa)
  1-(5-phospho-beta-D-ribosyl)-5'-AMP + H2O = 1-(5-phospho-beta-D-ribosyl)-5-[(5-phospho-beta-D-ribosylamino)methylideneamino]imidazole-4-carboxamide
- HisA, Phosphoribosylformimino-5-aminoimidazole carboxamide ribonucleotide (ProFAR) isomerase (COG0106; EC 5.3.1.16): A0U93_RS01955 (WP_077805872.1, 444 aa)
  1-(5-phospho-beta-D-ribosyl)-5-[(5-phospho-beta-D-ribosylamino)methylideneamino]imidazole-4-carboxamide = 5-[(5-phospho-1-deoxy-D-ribulos-1-ylimino)methylamino]-1-(5-phospho-beta-D-ribosyl)imidazole-4-carboxamide
- HisF, Imidazole glycerol-phosphate, synthase subunit (COG0107; EC 4.3.2.10): A0U93_RS01950 (WP_077805871.1, 253 aa)
  5-[(5-phospho-1-deoxy-D-ribulos-1-ylimino)methylamino]-1-(5-phospho-beta-D-ribosyl)imidazole-4-carboxamide + L-glutamine = D-erythro-1-(imidazol-4-yl)glycerol 3-phosphate + 5-amino-1-(5-phospho-beta-D-ribosyl)imidazole-4-carboxamide + L-glutamate + H(+)
- HisH, Imidazole glycerol-phosphate synthase, glutamine amidotransferase subunit (COG0118; EC 4.3.2.10): A0U93_RS01960 (WP_077805873.1, 213 aa)
  5-[(5-phospho-1-deoxy-D-ribulos-1-ylimino)methylamino]-1-(5-phospho-beta-D-ribosyl)imidazole-4-carboxamide + L-glutamine = D-erythro-1-(imidazol-4-yl)glycerol 3-phosphate + 5-amino-1-(5-phospho-beta-D-ribosyl)imidazole-4-carboxamide + L-glutamate + H(+)
- HisB2, Imidazole glycerol-phosphate dehydratase (COG0131; EC 4.2.1.19): A0U93_RS01965 (WP_077808252.1, 198 aa)
  D-erythro-1-(imidazol-4-yl)glycerol 3-phosphate = 3-(imidazol-4-yl)-2-oxopropyl phosphate + H2O
- HisD, Histidinol dehydrogenase (COG0141; EC 1.1.1.23): A0U93_RS13170 (WP_077807731.1, 432 aa)
  L-histidinol + 2 NAD(+) + H2O = L-histidine + 2 NADH + 3 H(+)
Not found in this genome: HisB1/GmhB (COG0241), HIS2 (COG1387)
